Photosynthesis > photophosphorylation > ATP synthase complex > assembly > assembly factor (BFA1)
Gossypium hirsutum, MapMan bin assignment (PLAZA 5.0)

Identifier: 1.1.9.3.2
Parent bin: Photosynthesis > photophosphorylation > ATP synthase complex > assembly

Genes assigned to this bin (2):
- Gohir.A05G369200
- Gohir.D04G046200
